Organism: Marchantia polymorpha
Source: MapMan bin assignment (PLAZA 5.0)

Subfamily ABCB transporter (18):
Mapoly0001s0191, Mapoly0001s0331, Mapoly0002s0234, Mapoly0021s0082, Mapoly0023s0157, Mapoly0025s0012, Mapoly0037s0014, Mapoly0040s0071, Mapoly0049s0019, Mapoly0062s0086, Mapoly0075s0052, Mapoly0075s0053, Mapoly0075s0079, Mapoly0091s0010, Mapoly0111s0014, Mapoly0115s0036, Mapoly0134s0014, Mapoly0182s0009

Subfamily ABCC transporter (15):
Mapoly0002s0324, Mapoly0009s0026, Mapoly0009s0071, Mapoly0011s0164, Mapoly0011s0178, Mapoly0011s0180, Mapoly0032s0013, Mapoly0032s0016, Mapoly0032s0017, Mapoly0040s0011, Mapoly0054s0024, Mapoly0065s0035, Mapoly0133s0051, Mapoly0147s0016, Mapoly0171s0004

Subfamily ABCD transporter (4):
Mapoly0025s0137, Mapoly0066s0022, Mapoly0094s0070, Mapoly0144s0028

MapMan bin: Solute transport > primary active transport > ABC superfamily > ABC1 family
Identifier: 24.1.3.1
Parent bin: Solute transport > primary active transport > ABC superfamily
Child terms with annotated genes: Solute transport > primary active transport > ABC superfamily > ABC1 family > subfamily ABCB transporter (18); Solute transport > primary active transport > ABC superfamily > ABC1 family > subfamily ABCC transporter (15); Solute transport > primary active transport > ABC superfamily > ABC1 family > subfamily ABCD transporter (4)
